Tetrahydrofolate interconversion in Myroides indicus

Class: One-carbon metabolism. Proteins placed by automatic annotation (unreviewed entries).

Member: glycine hydroxymethyltransferase (EC 2.1.2.1). Genes: glyA (C8P70_10134, A0A4R7F859)
  (6R)-5,10-methylene-5,6,7,8-tetrahydrofolate + glycine + H2O = (6S)-5,6,7,8-tetrahydrofolate + L-serine [RHEA:15481]
Member: methylenetetrahydrofolate reductase (NADH) (EC 1.5.1.54); methylenetetrahydrofolate reductase [NAD(P)H] (EC 1.5.1.20). Genes: C8P70_10768 (A0A4R7F8I5)
  (6S)-5-methyl-5,6,7,8-tetrahydrofolate + NAD(+) = (6R)-5,10-methylene-5,6,7,8-tetrahydrofolate + NADH + H(+) [RHEA:19821]
Member: methylenetetrahydrofolate dehydrogenase (NADP(+)) (EC 1.5.1.5); methenyltetrahydrofolate cyclohydrolase (EC 3.5.4.9). Genes: folD (C8P70_1476, A0A4R7ELI2)
  (6R)-5,10-methylene-5,6,7,8-tetrahydrofolate + NADP(+) = (6R)-5,10-methenyltetrahydrofolate + NADPH [RHEA:22812]
  (6R)-5,10-methenyltetrahydrofolate + H2O = (6R)-10-formyltetrahydrofolate + H(+) [RHEA:23700]
